Riboflavin metabolism - Melioribacter roseus
KEGG pathway mro00740
Organism: Melioribacter roseus (Prokaryotes > Bacteria > Ignavibacteriota > Melioribacter)
Projected from a reference pathway through KEGG orthologs, so not all of it need apply to this organism.
Class: Metabolism > Metabolism of cofactors and vitamins

Riboflavin biosynthesis, plants and bacteria, GTP => riboflavin/FMN/FAD (module M00125, partly present):
1) GTP => 2,5-Diamino-6-(5-phospho-D-ribosylamino)pyrimidin-4(3H)-one. GTP + 4 H2O <=> Formate + 2,5-Diamino-6-(5-phospho-D-ribosylamino)pyrimidin-4(3H)-one + 2 Orthophosphate (R00425, EC 3.5.4.25). Catalysed by 3,4-dihydroxy 2-butanone 4-phosphate synthase / GTP cyclohydrolase II: MROS_1963.
2) 2,5-Diamino-6-(5-phospho-D-ribosylamino)pyrimidin-4(3H)-one => 5-Amino-6-(5'-phosphoribosylamino)uracil. 2,5-Diamino-6-(5-phospho-D-ribosylamino)pyrimidin-4(3H)-one + H2O <=> 5-Amino-6-(5'-phosphoribosylamino)uracil + Ammonia (R03459, EC 3.5.4.26). Catalysed by diaminohydroxyphosphoribosylaminopyrimidine deaminase / 5-amino-6-(5-phosphoribosylamino)uracil reductase: MROS_0439.
3) 5-Amino-6-(5'-phosphoribosylamino)uracil => 5-Amino-6-(5'-phospho-D-ribitylamino)uracil. 5-Amino-6-(5'-phospho-D-ribitylamino)uracil + NADP+ <=> 5-Amino-6-(5'-phosphoribosylamino)uracil + NADPH + H+ (R03458, EC 1.1.1.193). Catalysed by diaminohydroxyphosphoribosylaminopyrimidine deaminase / 5-amino-6-(5-phosphoribosylamino)uracil reductase: MROS_0439.
4) 5-Amino-6-(5'-phospho-D-ribitylamino)uracil => 5-Amino-6-(1-D-ribitylamino)uracil. Reaction R07280. No gene is listed for this step.
5) New starting compound: D-Ribulose 5-phosphate => L-3,4-Dihydroxybutan-2-one 4-phosphate. D-Ribulose 5-phosphate <=> L-3,4-Dihydroxybutan-2-one 4-phosphate + Formate (R07281, EC 4.1.99.12). Catalysed by 3,4-dihydroxy 2-butanone 4-phosphate synthase / GTP cyclohydrolase II: MROS_1963.
6) 5-Amino-6-(1-D-ribitylamino)uracil + L-3,4-Dihydroxybutan-2-one 4-phosphate => 6,7-Dimethyl-8-(D-ribityl)lumazine. 5-Amino-6-(1-D-ribitylamino)uracil + L-3,4-Dihydroxybutan-2-one 4-phosphate <=> 6,7-Dimethyl-8-(D-ribityl)lumazine + 2 H2O + Orthophosphate (R04457, EC 2.5.1.78). Catalysed by 6,7-dimethyl-8-ribityllumazine synthase: MROS_1962.
7) 6,7-Dimethyl-8-(D-ribityl)lumazine => Riboflavin. 2 6,7-Dimethyl-8-(D-ribityl)lumazine <=> Riboflavin + 5-Amino-6-(1-D-ribitylamino)uracil (R00066, EC 2.5.1.9). Catalysed by riboflavin synthase: MROS_1964.
8) Riboflavin => FMN. ATP + Riboflavin <=> ADP + FMN (R00549, EC 2.7.1.26). Catalysed by riboflavin kinase / FMN adenylyltransferase: MROS_1721.
9) FMN => FAD. ATP + FMN <=> Diphosphate + FAD (R00161, EC 2.7.7.2). Catalysed by riboflavin kinase / FMN adenylyltransferase: MROS_1721.

Further reactions:
  Dimethylallyl diphosphate => Dimethylallyl phosphate. Dimethylallyl diphosphate + H2O <=> Dimethylallyl phosphate + Orthophosphate (R12896, EC 3.6.1.-). Catalysed by ADP-ribose diphosphatase: MROS_1543.
